Glycine, serine, alanine, and threonine metabolism in Citreicella marina DSM 26424
Subsystem of EMBL GEMs Citreicella marina DSM 26424, a genome-scale metabolic model of Citreicella marina DSM 26424. It holds 3 reactions and 3 genes.
The model file names no subsystems; reactions are grouped by the subsystem or pathway that their identifiers have in BiGG, VMH, KEGG or MetaCyc, so a group may be only a fragment of its pathway.

reaction | equation | compartment | EC | gene rule | PMID
HSDx | L-Homoserine + NAD+ ⇌ L-Aspartate 4-semialdehyde + H+ + NADH | cytosol | 1.1.1.3 | WP_089844374.1 | -
THRA2i: L-allo-Threonine Aldolase | L-Allo-threonine → Acetaldehyde + Glycine | cytosol | 4.1.2.5 | WP_089842262.1 or WP_089843222.1 | -
THRAi: Threonine aldolase | L-Threonine → Acetaldehyde + Glycine | cytosol | 4.1.2.5 | WP_089842262.1 or WP_089843222.1 | -